# Vesicle trafficking > endocytic trafficking > ESCRT-mediated sorting > ESCRT-regulatory factor (ISTL)

Organism: Solanum tuberosum
Source: MapMan bin assignment (PLAZA 5.0)

Genes assigned to this bin (12):
LOC102599934, PGSC0003DMG400042397, PGSC0003DMG400012427, PPS5, LOC102592415, LOC102584536, LOC102604927, LOC102584459, LOC102602559, PGSC0003DMG400007812, PGSC0003DMG400018353, PGSC0003DMG402008605

Identifier: 22.4.1.5
Parent bin: Vesicle trafficking > endocytic trafficking > ESCRT-mediated sorting
